Alanine, aspartate and glutamate metabolism - Cylindrospermopsis curvispora
KEGG pathway ccur00250
Organism: Cylindrospermopsis curvispora (Prokaryotes > Bacteria > Cyanobacteriota > Raphidiopsis)
Derived from the reference map by orthology, which does not show that the pathway is active here.
Only part of this genome's gene assignments is listed here.
Class: Metabolism > Amino acid metabolism

Reactions:
- Succinate semialdehyde => Succinate. Succinate semialdehyde + NAD+ + H2O <=> Succinate + NADH + H+ (R00713, EC 1.2.1.16). Catalysed by succinate-semialdehyde dehydrogenase / glutarate-semialdehyde dehydrogenase: IAR63_03330.
- Succinate semialdehyde => Succinate. Succinate semialdehyde + NADP+ + H2O <=> Succinate + NADPH + H+ (R00714, EC 1.2.1.16, 1.2.1.79). Catalysed by succinate-semialdehyde dehydrogenase / glutarate-semialdehyde dehydrogenase: IAR63_03330.
- L-Glutamate => L-Glutamine. ATP + L-Glutamate + Ammonia <=> ADP + Orthophosphate + L-Glutamine (R00253, EC 6.3.1.2). Catalysed by glutamine synthetase: glnA (IAR63_09490).
- L-Glutamine => Ammonia + L-Glutamate. L-Glutamine + H2O <=> L-Glutamate + Ammonia (R00256, EC 3.5.1.2, 6.3.5.5). Catalysed by glutaminase: IAR63_13375; carbamoyl-phosphate synthase large subunit: carB (IAR63_14075); carbamoyl-phosphate synthase small subunit: carA (IAR63_03685); phosphoribosylformylglycinamidine synthase subunit PurQ / glutaminase: purQ (IAR63_10095).
- L-Glutamine => Carbamoyl phosphate. 2 ATP + L-Glutamine + HCO3- + H2O <=> 2 ADP + Orthophosphate + L-Glutamate + Carbamoyl phosphate (R00575, EC 6.3.5.5). Catalysed by carbamoyl-phosphate synthase large subunit: carB; carbamoyl-phosphate synthase small subunit: carA.
- L-Glutamine => D-Glucosamine 6-phosphate. L-Glutamine + D-Fructose 6-phosphate <=> L-Glutamate + D-Glucosamine 6-phosphate (R00768, EC 2.6.1.16). Catalysed by glutamine---fructose-6-phosphate transaminase (isomerizing): glmS (IAR63_03275).
- L-Glutamine => 5-Phosphoribosylamine. 5-Phosphoribosylamine + Diphosphate + L-Glutamate <=> L-Glutamine + 5-Phospho-alpha-D-ribose 1-diphosphate + H2O (R01072, EC 2.4.2.14). Catalysed by amidophosphoribosyltransferase: IAR63_00985.
- (S)-1-Pyrroline-5-carboxylate <=> L-Glutamate. (S)-1-Pyrroline-5-carboxylate + NAD+ + 2 H2O <=> L-Glutamate + NADH + H+ (R00707, EC 1.2.1.88). Catalysed by RHH-type transcriptional regulator, proline utilization regulon repressor / proline dehydrogenase / delta 1-pyrroline-5-carboxylate dehydrogenase: pruA (IAR63_14300).
- (S)-1-Pyrroline-5-carboxylate <=> L-Glutamate. (S)-1-Pyrroline-5-carboxylate + NADP+ + 2 H2O <=> L-Glutamate + NADPH + H+ (R00708, EC 1.2.1.88). Catalysed by RHH-type transcriptional regulator, proline utilization regulon repressor / proline dehydrogenase / delta 1-pyrroline-5-carboxylate dehydrogenase: pruA.
- Pyruvate => L-Alanine. L-Alanine + NAD+ + H2O <=> Pyruvate + Ammonia + NADH + H+ (R00396, EC 1.4.1.1). Catalysed by alanine dehydrogenase: ald (IAR63_04140).
- L-Aspartate <=> Oxaloacetate. L-Aspartate + 2-Oxoglutarate <=> Oxaloacetate + L-Glutamate (R00355, EC 2.6.1.1). Catalysed by aspartate aminotransferase: IAR63_11165.
- L-Aspartate => Oxaloacetate. L-Aspartate + H2O + Oxygen <=> Oxaloacetate + Ammonia + Hydrogen peroxide (R00357, EC 1.4.3.16). Catalysed by L-aspartate oxidase: nadB (IAR63_14270).
- L-Asparagine => L-Aspartate. L-Asparagine + H2O <=> L-Aspartate + Ammonia (R00485, EC 3.5.1.1). Catalysed by L-asparaginase: IAR63_09075; L-asparaginase / beta-aspartyl-peptidase: IAR63_00705.
- N-Acetyl-L-aspartate => L-Aspartate. N-Acetyl-L-aspartate + H2O <=> Acetate + L-Aspartate (R00488, EC 3.5.1.15). Catalysed by aspartoacylase: IAR63_00310.
- L-Aspartate => Fumarate. L-Aspartate <=> Fumarate + Ammonia (R00490, EC 4.3.1.1). Catalysed by aspartate ammonia-lyase: IAR63_12095.
- L-Aspartate <=> L-Asparagine. ATP + L-Aspartate + L-Glutamine + H2O <=> AMP + Diphosphate + L-Asparagine + L-Glutamate (R00578, EC 6.3.5.4). Catalysed by asparagine synthase (glutamine-hydrolysing): asnB (IAR63_02040).
- L-Aspartate => N6-(1,2-Dicarboxyethyl)-AMP. GTP + IMP + L-Aspartate <=> GDP + Orthophosphate + N6-(1,2-Dicarboxyethyl)-AMP (R01135, EC 6.3.4.4). Catalysed by adenylosuccinate synthase: IAR63_01375.
- N6-(1,2-Dicarboxyethyl)-AMP => Fumarate. N6-(1,2-Dicarboxyethyl)-AMP <=> Fumarate + AMP (R01083, EC 4.3.2.2). Catalysed by adenylosuccinate lyase: IAR63_15850.
- L-Aspartate => N-Carbamoyl-L-aspartate. Carbamoyl phosphate + L-Aspartate <=> Orthophosphate + N-Carbamoyl-L-aspartate (R01397, EC 2.1.3.2). Catalysed by aspartate carbamoyltransferase catalytic subunit: IAR63_07410.
- L-Aspartate => N-(L-Arginino)succinate. ATP + L-Citrulline + L-Aspartate <=> AMP + Diphosphate + N-(L-Arginino)succinate (R01954, EC 6.3.4.5). Catalysed by argininosuccinate synthase: IAR63_05305.
- N-(L-Arginino)succinate => Fumarate. N-(L-Arginino)succinate <=> Fumarate + L-Arginine (R01086, EC 4.3.2.1). Catalysed by argininosuccinate lyase: argH (IAR63_03855).
